UTP and CTP de novo biosynthesis in Saccharina latissima
Subsystem of 16bestgem Saccharina latissima FEMALE, a genome-scale metabolic model of Saccharina latissima. It holds 3 reactions and 35 genes.

1. uridylate kinase
   ATP + UMP -> ADP + UDP  (cytosol)
   Genes: (S_latissima_F_contig318_9668_1) or (S_latissima_F_contig440_11779_1) or (S_latissima_F_contig2_5939_1) or (S_latissima_F_contig353_10340_1) or (S_latissima_F_contig582_13592_1) or (S_latissima_F_contig323_9804_1) or (S_latissima_F_contig440_11779_1 and S_latissima_F_contig318_9668_1) or (S_latissima_F_contig672_14524_1) or (S_latissima_F_contig3_9248_1 and S_latissima_F_contig672_14527_1 and S_latissima_F_contig3_9249_1 and S_latissima_F_contig743_15288_1 and S_latissima_F_contig540_13144_1 and S_latissima_F_contig298_9160_1 and S_latissima_F_contig743_15287_1 and S_latissima_F_contig2649_8286_1 and S_latissima_F_contig2212_6827_1 and S_latissima_F_contig1739_4784_1) or (S_latissima_F_contig2036_6146_1)

2. ATP:nucleoside-diphosphate phosphatransferase
   ATP + UDP -> ADP + UTP  (cytosol)
   Genes: (S_latissima_F_contig2775_8622_1) or (S_latissima_F_contig1497_3517_1) or (S_latissima_F_contig337_10054_1) or (S_latissima_F_contig1357_2632_1) or (S_latissima_F_contig4168_11400_1) or (S_latissima_F_contig832_16217_1) or (S_latissima_F_contig440_11779_1) or (S_latissima_F_contig318_9668_1) or (S_latissima_F_contig511_12778_1) or (S_latissima_F_contig313_9570_1) or (S_latissima_F_contig869_16547_1) or (S_latissima_F_contig337_10053_1) or (S_latissima_F_contig52_12911_1) or (S_latissima_F_contig208_6280_1) or (S_latissima_F_contig110_871_1) or (S_latissima_F_contig2775_8622_1 and S_latissima_F_contig1497_3517_1 and S_latissima_F_contig208_6280_1) or (S_latissima_F_contig511_12778_1 and S_latissima_F_contig313_9570_1) or (S_latissima_F_contig440_11779_1 and S_latissima_F_contig318_9668_1) or (S_latissima_F_contig1497_3517_1 and S_latissima_F_contig208_6280_1) or (S_latissima_F_contig353_10340_1) or (S_latissima_F_contig323_9804_1)

3. UTP:ammonia ligase(ADP-forming)
   ATP + UTP + L-glutamine + H2O -> 2 H+ + ADP + phosphate + CTP + L-glutamate  (cytosol)
   Genes: (S_latissima_F_contig28_8721_1) or (S_latissima_F_contig396_11060_1) or (S_latissima_F_contig28_8721_1 and S_latissima_F_contig396_11060_1) or (S_latissima_F_contig1263_2009_1) or (S_latissima_F_contig422_11473_1)

Genes: S_latissima_F_contig28_8721_1, S_latissima_F_contig396_11060_1, S_latissima_F_contig1263_2009_1, S_latissima_F_contig422_11473_1, S_latissima_F_contig318_9668_1, S_latissima_F_contig440_11779_1, S_latissima_F_contig2_5939_1, S_latissima_F_contig353_10340_1, S_latissima_F_contig582_13592_1, S_latissima_F_contig323_9804_1, S_latissima_F_contig672_14524_1, S_latissima_F_contig3_9248_1, S_latissima_F_contig672_14527_1, S_latissima_F_contig3_9249_1, S_latissima_F_contig743_15288_1, S_latissima_F_contig540_13144_1, S_latissima_F_contig298_9160_1, S_latissima_F_contig743_15287_1, S_latissima_F_contig2649_8286_1, S_latissima_F_contig2212_6827_1, S_latissima_F_contig1739_4784_1, S_latissima_F_contig2036_6146_1, S_latissima_F_contig2775_8622_1, S_latissima_F_contig1497_3517_1, S_latissima_F_contig337_10054_1, S_latissima_F_contig1357_2632_1, S_latissima_F_contig4168_11400_1, S_latissima_F_contig832_16217_1, S_latissima_F_contig511_12778_1, S_latissima_F_contig313_9570_1, S_latissima_F_contig869_16547_1, S_latissima_F_contig337_10053_1, S_latissima_F_contig52_12911_1, S_latissima_F_contig208_6280_1, S_latissima_F_contig110_871_1